5-phospho-alpha-D-ribose 1-diphosphate biosynthesis in Sphingobium quisquiliarum P25

Class: Metabolic intermediate biosynthesis. Proteins placed by automatic annotation (unreviewed entries).

Sub-pathway: 5-phospho-alpha-D-ribose 1-diphosphate from D-ribose 5-phosphate (route I)
Step 1 of 1: ribose-phosphate diphosphokinase (EC 2.7.6.1). Genes: prs (L288_07575, T0IFX9)
  D-ribose 5-phosphate + ATP = 5-phospho-alpha-D-ribose 1-diphosphate + AMP + H(+) [RHEA:15609]
